Tyrosine metabolism - Natronorubrum daqingense
KEGG pathway hda00350
Organism: Natronorubrum daqingense (Prokaryotes > Archaea > Methanobacteriota > Natronorubrum)
Genes are placed on KEGG's reference pathway by orthology. The organism may not use every step.
Class: Metabolism > Amino acid metabolism

Reactions
* L-Tyrosine <=> 3-(4-Hydroxyphenyl)pyruvate. L-Tyrosine + 2-Oxoglutarate <=> 3-(4-Hydroxyphenyl)pyruvate + L-Glutamate (R00734, EC 2.6.1.1, 2.6.1.9). Catalysed by aspartate aminotransferase: BB347_02980, BB347_05985; histidinol-phosphate aminotransferase: BB347_05255.
* L-Tyrosine => Tyramine. L-Tyrosine <=> Tyramine + CO2 (R00736, EC 4.1.1.25). Catalysed by tyrosine decarboxylase / aspartate 1-decarboxylase: BB347_01045.
* Tyramine => 4-Hydroxyphenylacetaldehyde. Tyramine + H2O + Oxygen <=> 4-Hydroxyphenylacetaldehyde + Ammonia + Hydrogen peroxide (R02382, EC 1.4.3.4). Catalysed by monoamine oxidase: BB347_01220.
* 2,4-Dihydroxyhept-2-enedioate => Succinate semialdehyde. Succinate semialdehyde + Pyruvate <=> 2,4-Dihydroxyhept-2-enedioate (R01647, EC 4.1.2.52). Catalysed by 4-hydroxy-2-oxoheptanedioate aldolase: BB347_14470.
* Dopamine => 3,4-Dihydroxyphenylacetaldehyde. Dopamine + H2O + Oxygen <=> 3,4-Dihydroxyphenylacetaldehyde + Ammonia + Hydrogen peroxide (R04300, EC 1.4.3.4). Catalysed by monoamine oxidase: BB347_01220.
* 3-Methoxytyramine => 3-Methoxy-4-hydroxyphenylacetaldehyde. 3-Methoxytyramine + H2O + Oxygen <=> 3-Methoxy-4-hydroxyphenylacetaldehyde + Hydrogen peroxide + Ammonia (R04890, EC 1.4.3.4). Catalysed by monoamine oxidase: BB347_01220.
* L-Noradrenaline => 3,4-Dihydroxymandelaldehyde. L-Noradrenaline + H2O + Oxygen <=> 3,4-Dihydroxymandelaldehyde + Ammonia + Hydrogen peroxide (R02532, EC 1.4.3.4). Catalysed by monoamine oxidase: BB347_01220.
* L-Normetanephrine => 3-Methoxy-4-hydroxyphenylglycolaldehyde. L-Normetanephrine + H2O + Oxygen <=> 3-Methoxy-4-hydroxyphenylglycolaldehyde + Ammonia + Hydrogen peroxide (R04893, EC 1.4.3.4). Catalysed by monoamine oxidase: BB347_01220.
* L-Adrenaline => 3,4-Dihydroxymandelaldehyde. L-Adrenaline + H2O + Oxygen <=> 3,4-Dihydroxymandelaldehyde + Methylamine + Hydrogen peroxide (R02919, EC 1.4.3.4). Catalysed by monoamine oxidase: BB347_01220.
* L-Metanephrine => 3-Methoxy-4-hydroxyphenylglycolaldehyde. L-Metanephrine + H2O + Oxygen <=> 3-Methoxy-4-hydroxyphenylglycolaldehyde + Hydrogen peroxide + Methylamine (R04894, EC 1.4.3.4). Catalysed by monoamine oxidase: BB347_01220.
* 3,4-Dihydroxyphenylethyleneglycol <=> 3,4-Dihydroxymandelaldehyde. 3,4-Dihydroxyphenylethyleneglycol + NAD+ <=> 3,4-Dihydroxymandelaldehyde + NADH + H+ (R04880, EC 1.1.1.1). Catalysed by alcohol dehydrogenase, propanol-preferring: BB347_07195, BB347_09160, BB347_15225.
